Styrene degradation - Oikopleura dioica
KEGG pathway odo00643
Organism: Oikopleura dioica
Projected from a reference pathway through KEGG orthologs, so not all of it need apply to this organism.
Only part of this genome's gene assignments is listed here.
Class: Metabolism > Xenobiotics biodegradation and metabolism

[Reactions]
- 4-Maleylacetoacetate <=> 4-Fumarylacetoacetate (R03181, EC 5.2.1.2). Catalysed by maleylacetoacetate isomerase: 145702165.
